L-alanine degradation via dehydrogenase pathway in Kandleria vitulina DSM 20405

Class: Amino-acid degradation. Proteins placed by automatic annotation (unreviewed entries).

Sub-pathway: NH(3) and pyruvate from L-alanine
Step 1 of 1: alanine dehydrogenase (EC 1.4.1.1). Genes: IV49_GL001968 (A0A0R2HC75)
  L-alanine + NAD(+) + H2O = pyruvate + NH4(+) + NADH + H(+) [RHEA:18405]
